Organism: Chenopodium quinoa
Source: MapMan bin assignment (MapMan store resource 546)

Factor (2):
aur62016156-ra, aur62036301-ra

Factor (2):
aur62007187-ra aur62018816-ra

Factor (1):
aur62020430-ra

Factor (2):
aur62034033-ra, aur62038597-ra

Factor (4):
aur62038617-ra, aur62043167-ra, aur62038616-ra, aur62036825-ra

Factor (2):
aur62013571-ra, aur62026718-ra

Factor (1):
aur62010133-ra

Factor (2):
aur62031644-ra, aur62038879-ra

MapMan bin: Cellular respiration > oxidative phosphorylation > NADH dehydrogenase complex > assembly
Identifier: 2.4.1.5
Parent bin: Cellular respiration > oxidative phosphorylation > NADH dehydrogenase complex
Child terms with annotated genes: Cellular respiration > oxidative phosphorylation > NADH dehydrogenase complex > assembly > assembly factor (CIAF1) (2); Cellular respiration > oxidative phosphorylation > NADH dehydrogenase complex > assembly > assembly factor (NDUFAF1) (2); Cellular respiration > oxidative phosphorylation > NADH dehydrogenase complex > assembly > assembly factor (NDUFAF2) (1); Cellular respiration > oxidative phosphorylation > NADH dehydrogenase complex > assembly > assembly factor (NDUFAF3) (2); Cellular respiration > oxidative phosphorylation > NADH dehydrogenase complex > assembly > assembly factor (NDUFAF4) (4); Cellular respiration > oxidative phosphorylation > NADH dehydrogenase complex > assembly > assembly factor (NDUFAF5) (2); Cellular respiration > oxidative phosphorylation > NADH dehydrogenase complex > assembly > assembly factor (NDUFAF6) (1); Cellular respiration > oxidative phosphorylation > NADH dehydrogenase complex > assembly > assembly factor (NDUFAF7) (2)
